Pathway: Inositol phosphate metabolism - Aliarcobacter faecis
KEGG pathway afc00562
Organism: Aliarcobacter faecis (Prokaryotes > Bacteria > Campylobacterota > Aliarcobacter)
Genes are placed on KEGG's reference pathway by orthology. The organism may not use every step.
Class: Metabolism > Carbohydrate metabolism

Reactions
- 1D-myo-Inositol 3-phosphate => myo-Inositol. 1D-myo-Inositol 3-phosphate + H2O <=> myo-Inositol + Orthophosphate (R01187, EC 3.1.3.25). Catalysed by myo-inositol-1(or 4)-monophosphatase: AFAEC_0453, suhB (AFAEC_0518).
- Inositol 1-phosphate => myo-Inositol. Inositol 1-phosphate + H2O <=> myo-Inositol + Orthophosphate (R01185, EC 3.1.3.25). Catalysed by myo-inositol-1(or 4)-monophosphatase: AFAEC_0453, suhB.
- Glycerone phosphate => D-Glyceraldehyde 3-phosphate. D-Glyceraldehyde 3-phosphate <=> Glycerone phosphate (R01015, EC 5.3.1.1). Catalysed by triosephosphate isomerase (TIM): tpiA (AFAEC_0209).
- myo-Inositol 4-phosphate => myo-Inositol. myo-Inositol 4-phosphate + H2O <=> myo-Inositol + Orthophosphate (R01186, EC 3.1.3.25). Catalysed by myo-inositol-1(or 4)-monophosphatase: AFAEC_0453, suhB.
